# Fatty acid biosynthesis - Marinomonas mediterranea
KEGG pathway mme00061
Organism: Marinomonas mediterranea (Prokaryotes > Bacteria > other Gammaproteobacteria > Marinomonas)
Projected from a reference pathway through KEGG orthologs, so not all of it need apply to this organism.
Only part of this genome's gene assignments is listed here.
Class: Metabolism > Lipid metabolism

Reactions
Acetoacetyl-[acp] <=> (3R)-3-Hydroxybutanoyl-[acyl-carrier protein]. (3R)-3-Hydroxybutanoyl-[acyl-carrier protein] + NADP+ <=> Acetoacetyl-[acp] + NADPH + H+ (R04533, EC 1.1.1.100). Catalysed by 3-oxoacyl-[acyl-carrier protein] reductase: Marme_2009, Marme_3615.
3-Oxohexanoyl-[acp] <=> (3R)-3-Hydroxyhexanoyl-[acyl-carrier protein]. (3R)-3-Hydroxyhexanoyl-[acyl-carrier protein] + NADP+ <=> 3-Oxohexanoyl-[acp] + NADPH + H+ (R04953, EC 1.1.1.100). Catalysed by 3-oxoacyl-[acyl-carrier protein] reductase: Marme_2009, Marme_3615.
3-Oxooctanoyl-[acp] <=> (3R)-3-Hydroxyoctanoyl-[acyl-carrier protein]. (3R)-3-Hydroxyoctanoyl-[acyl-carrier protein] + NADP+ <=> 3-Oxooctanoyl-[acp] + NADPH + H+ (R04536, EC 1.1.1.100). Catalysed by 3-oxoacyl-[acyl-carrier protein] reductase: Marme_2009, Marme_3615.
3-Oxodecanoyl-[acp] <=> (3R)-3-Hydroxydecanoyl-[acyl-carrier protein]. (3R)-3-Hydroxydecanoyl-[acyl-carrier protein] + NADP+ <=> 3-Oxodecanoyl-[acp] + NADPH (R04534, EC 1.1.1.100). Catalysed by 3-oxoacyl-[acyl-carrier protein] reductase: Marme_2009, Marme_3615.
3-Oxododecanoyl-[acp] <=> (3R)-3-Hydroxydodecanoyl-[acyl-carrier protein]. (3R)-3-Hydroxydodecanoyl-[acyl-carrier protein] + NADP+ <=> 3-Oxododecanoyl-[acp] + NADPH + H+ (R04964, EC 1.1.1.100). Catalysed by 3-oxoacyl-[acyl-carrier protein] reductase: Marme_2009, Marme_3615.
3-Oxotetradecanoyl-[acp] <=> (3R)-3-Hydroxytetradecanoyl-[acyl-carrier protein]. (3R)-3-Hydroxytetradecanoyl-[acyl-carrier protein] + NADP+ <=> 3-Oxotetradecanoyl-[acp] + NADPH + H+ (R04566, EC 1.1.1.100). Catalysed by 3-oxoacyl-[acyl-carrier protein] reductase: Marme_2009, Marme_3615.
3-Oxohexadecanoyl-[acp] <=> (3R)-3-Hydroxypalmitoyl-[acyl-carrier protein]. (3R)-3-Hydroxypalmitoyl-[acyl-carrier protein] + NADP+ <=> 3-Oxohexadecanoyl-[acp] + NADPH + H+ (R04543, EC 1.1.1.100). Catalysed by 3-oxoacyl-[acyl-carrier protein] reductase: Marme_2009, Marme_3615.
Acetyl-CoA <=> Malonyl-CoA. ATP + Acetyl-CoA + HCO3- <=> ADP + Orthophosphate + Malonyl-CoA (R00742, EC 6.4.1.2). Catalysed by acetyl-CoA carboxylase carboxyl transferase subunit beta: Marme_2075; acetyl-CoA carboxylase biotin carboxyl carrier protein: Marme_3087.
Hexadecanoic acid => Palmitoyl-CoA. ATP + Hexadecanoic acid + CoA <=> AMP + Palmitoyl-CoA + Diphosphate (R01280, EC 6.2.1.3). Catalysed by long-chain-fatty-acid---CoA ligase: Marme_2203, Marme_2905, Marme_3841.
3-Oxoacyl-[acyl-carrier protein] <=> (3R)-3-Hydroxyacyl-[acyl-carrier protein]. (3R)-3-Hydroxyacyl-[acyl-carrier protein] + NADP+ <=> 3-Oxoacyl-[acyl-carrier protein] + NADPH + H+ (R02767, EC 1.1.1.100). Catalysed by 3-oxoacyl-[acyl-carrier protein] reductase: Marme_2009, Marme_3615.
3-Oxostearoyl-[acp] <=> (3R)-3-Hydroxyoctadecanoyl-[acyl-carrier protein]. 3-Oxostearoyl-[acp] + NADPH + H+ <=> (3R)-3-Hydroxyoctadecanoyl-[acyl-carrier protein] + NADP+ (R07763, EC 1.1.1.100). Catalysed by 3-oxoacyl-[acyl-carrier protein] reductase: Marme_2009, Marme_3615.
Long-chain fatty acid => Long-chain acyl-CoA. ATP + Long-chain fatty acid + CoA <=> AMP + Diphosphate + Long-chain acyl-CoA (R00390, EC 6.2.1.3). Catalysed by long-chain-fatty-acid---CoA ligase: Marme_2203, Marme_2905, Marme_3841.

Modules complete in this genome
beta-Oxidation, acyl-CoA synthesis (M00086)
Fatty acid biosynthesis, elongation (M00083)
